Ether lipid metabolism - Acinetobacter wanghuae
KEGG pathway awg00565
Organism: Acinetobacter wanghuae (Prokaryotes > Bacteria > other Gammaproteobacteria > Acinetobacter)
Derived from the reference map by orthology, which does not show that the pathway is active here.
Class: Metabolism > Lipid metabolism

## Reactions
* O-1-Alk-1-enyl-2-acyl-sn-glycero-3-phosphoethanolamine => 1-(1-Alkenyl)-sn-glycero-3-phosphoethanolamine. O-1-Alk-1-enyl-2-acyl-sn-glycero-3-phosphoethanolamine + H2O <=> 1-(1-Alkenyl)-sn-glycero-3-phosphoethanolamine + Carboxylate (R07379, EC 3.1.1.4). Catalysed by phospholipase A1/A2: GFH30_06095.
* 1-Radyl-2-acyl-sn-glycero-3-phosphocholine => 1-Organyl-2-lyso-sn-glycero-3-phosphocholine. 1-Radyl-2-acyl-sn-glycero-3-phosphocholine + H2O <=> 1-Organyl-2-lyso-sn-glycero-3-phosphocholine + Carboxylate (R07387, EC 3.1.1.4). Catalysed by phospholipase A1/A2: GFH30_06095.
